Malonyl-CoA biosynthesis in Oceanospirillum linum

Class: Lipid metabolism. Proteins placed by automatic annotation (unreviewed entries).

Sub-pathway: malonyl-CoA from acetyl-CoA
Step 1 of 1: biotin carboxylase (EC 6.3.4.14). Genes: BTA35_0213470 (A0A1T1H9R1), BTA35_0205710 (A0A1T1HCD6)
  N(6)-biotinyl-L-lysyl-[protein] + hydrogencarbonate + ATP = N(6)-carboxybiotinyl-L-lysyl-[protein] + ADP + phosphate + H(+) [RHEA:13501]
Step 1 of 1: acetyl-CoA carboxytransferase (EC 2.1.3.15). Genes: accD (BTA35_0201910, A0A1T1HEM3), accA (BTA35_0203845, A0A1T1HFK4)
  N(6)-carboxybiotinyl-L-lysyl-[protein] + acetyl-CoA = N(6)-biotinyl-L-lysyl-[protein] + malonyl-CoA [RHEA:54728]
